Peptidyl-diphthamide biosynthesis in Anseranas semipalmata

Class: Protein modification. Proteins placed by automatic annotation (unreviewed entries).

Member: diphthine--ammonia ligase (EC 6.3.1.14). Genes: Dph6 (ANSSEM_R10440, A0A7K9VB51)
  diphthine-[translation elongation factor 2] + NH4(+) + ATP = diphthamide-[translation elongation factor 2] + AMP + diphosphate + H(+) [RHEA:19753]
Member: 2-(3-amino-3-carboxypropyl)histidine synthase (EC 2.5.1.108). Genes: Dph1 (ANSSEM_R04462, A0A7K9UY72)
  L-histidyl-[translation elongation factor 2] + S-adenosyl-L-methionine = 2-[(3S)-amino-3-carboxypropyl]-L-histidyl-[translation elongation factor 2] + S-methyl-5'-thioadenosine + H(+) [RHEA:36783]
Member: diphthine methyl ester synthase (EC 2.1.1.314). Genes: Dph5 (ANSSEM_R02372, A0A7K9UMM7)
  2-[(3S)-amino-3-carboxypropyl]-L-histidyl-[translation elongation factor 2] + 4 S-adenosyl-L-methionine = diphthine methyl ester-[translation elongation factor 2] + 4 S-adenosyl-L-homocysteine + 3 H(+) [RHEA:42652]
Other members. Genes: Dph2 (ANSSEM_R05560, A0A7K9VAK1)
